Pathway: Glyoxylate and dicarboxylate metabolism - Klebsiella pneumoniae subsp. pneumoniae KPNIH30
KEGG pathway kpw00630
Organism: Klebsiella pneumoniae subsp. pneumoniae KPNIH30 (Prokaryotes > Bacteria > Enterobacteria > Klebsiella)
Projected from a reference pathway through KEGG orthologs, so not all of it need apply to this organism.
Class: Metabolism > Carbohydrate metabolism

Glyoxylate cycle (module M00012, complete in this genome)
1) Acetyl-CoA + Oxaloacetate <=> Citrate. Citrate + CoA <=> Acetyl-CoA + H2O + Oxaloacetate (R00351, EC 2.3.3.1). Catalysed by citrate synthase: gltA (KPNIH30_06700), gltA (KPNIH30_08045).
2) Citrate <=> cis-Aconitate. Citrate <=> cis-Aconitate + H2O (R01325, EC 4.2.1.3). Catalysed by aconitate hydratase: KPNIH30_11360; aconitate hydratase 2 / 2-methylisocitrate dehydratase: KPNIH30_04480.
3) cis-Aconitate <=> Isocitrate. Isocitrate <=> cis-Aconitate + H2O (R01900, EC 4.2.1.3). Catalysed by aconitate hydratase: KPNIH30_11360; aconitate hydratase 2 / 2-methylisocitrate dehydratase: KPNIH30_04480.
4) Isocitrate => Glyoxylate. Isocitrate <=> Succinate + Glyoxylate (R00479, EC 4.1.3.1). Catalysed by isocitrate/methylisocitrate lyase: KPNIH30_01295.
5) Acetyl-CoA + Glyoxylate <=> (S)-Malate. (S)-Malate + CoA <=> Acetyl-CoA + H2O + Glyoxylate (R00472, EC 2.3.3.9). Catalysed by malate synthase: KPNIH30_01290.
6) (S)-Malate <=> Oxaloacetate. (S)-Malate + NAD+ <=> Oxaloacetate + NADH + H+ (R00342, EC 1.1.1.37). Catalysed by malate dehydrogenase: KPNIH30_24050.

Further reactions
* Acetyl-CoA => Acetoacetyl-CoA. 2 Acetyl-CoA <=> CoA + Acetoacetyl-CoA (R00238, EC 2.3.1.9). Catalysed by acetyl-CoA C-acetyltransferase: KPNIH30_13580, KPNIH30_15450, KPNIH30_21805.
* 2-Phosphoglycolate => Glycolate. 2-Phosphoglycolate + H2O <=> Glycolate + Orthophosphate (R01334, EC 3.1.3.18). Catalysed by phosphoglycolate phosphatase: KPNIH30_24745.
* Hydrogen peroxide => Oxygen. 2 Hydrogen peroxide <=> Oxygen + 2 H2O (R00009, EC 1.11.1.6). Catalysed by catalase: katE (KPNIH30_11145).
* Glyoxylate + L-Glutamate => 2-Oxoglutarate + Glycine. Glycine + 2-Oxoglutarate <=> Glyoxylate + L-Glutamate (R00372, EC 2.6.1.-). Catalysed by 2-aminoadipate transaminase: KPNIH30_22875.
* Glyoxylate => Glycine. L-Alanine + Glyoxylate <=> Pyruvate + Glycine (R00369, EC 2.6.1.-). Catalysed by 2-aminoadipate transaminase: KPNIH30_22875.
* Glycine => L-Serine. 5,10-Methylenetetrahydrofolate + Glycine + H2O <=> Tetrahydrofolate + L-Serine (R00945, EC 2.1.2.1). Catalysed by glycine hydroxymethyltransferase: KPNIH30_19935.
* Hydroxypyruvate => D-Glycerate. D-Glycerate + NAD+ <=> Hydroxypyruvate + NADH + H+ (R01388, EC 1.1.1.81). Catalysed by glyoxylate/hydroxypyruvate/2-ketogluconate reductase: KPNIH30_25590; glyoxylate/hydroxypyruvate reductase: ghrA (KPNIH30_10175), KPNIH30_20340.
* Hydroxypyruvate => D-Glycerate. D-Glycerate + NADP+ <=> Hydroxypyruvate + NADPH + H+ (R01392, EC 1.1.1.79, 1.1.1.81). Catalysed by glyoxylate/hydroxypyruvate/2-ketogluconate reductase: KPNIH30_25590; glyoxylate/hydroxypyruvate reductase: ghrA, KPNIH30_20340.
* Glycine => Ammonia. Glycine + Tetrahydrofolate + NAD+ <=> 5,10-Methylenetetrahydrofolate + Ammonia + CO2 + NADH + H+ (R01221, EC 1.4.1.27). Catalysed by glycine cleavage system P protein (glycine dehydrogenase): KPNIH30_22175; dihydrolipoyl dehydrogenase: KPNIH30_04455; glycine cleavage system T protein (aminomethyltransferase): gcvT (KPNIH30_22185); glycine cleavage system H protein: KPNIH30_22180.
* Formate <=> CO2. Formate + NAD+ <=> H+ + CO2 + NADH (R00519, EC 1.17.1.9). Catalysed by formate dehydrogenase major subunit: KPNIH30_00220, KPNIH30_00225; formate dehydrogenase iron-sulfur subunit: KPNIH30_00215; formate dehydrogenase subunit gamma: KPNIH30_00210.
* Glycolaldehyde <=> Glycolate. Glycolaldehyde + NAD+ + H2O <=> Glycolate + NADH + H+ (R01333, EC 1.2.1.21). Catalysed by lactaldehyde dehydrogenase / glycolaldehyde dehydrogenase: KPNIH30_12485.
* Glycolate <=> Glyoxylate. Glycolate + NADP+ <=> Glyoxylate + NADPH + H+ (R00465, EC 1.1.1.79). Catalysed by glyoxylate/hydroxypyruvate/2-ketogluconate reductase: KPNIH30_25590; glyoxylate/hydroxypyruvate reductase: ghrA, KPNIH30_20340.
* L-Glutamate => L-Glutamine. ATP + L-Glutamate + Ammonia <=> ADP + Orthophosphate + L-Glutamine (R00253, EC 6.3.1.2). Catalysed by glutamine synthetase: glnA (KPNIH30_00155).
* D-Glycerate <=> 2-Hydroxy-3-oxopropanoate. D-Glycerate + NAD+ <=> 2-Hydroxy-3-oxopropanoate + NADH + H+ (R01745, EC 1.1.1.60). Catalysed by 2-hydroxy-3-oxopropionate reductase: garR (KPNIH30_23535).
* D-Glycerate <=> 2-Hydroxy-3-oxopropanoate. D-Glycerate + NADP+ <=> 2-Hydroxy-3-oxopropanoate + NADPH + H+ (R01747, EC 1.1.1.60). Catalysed by 2-hydroxy-3-oxopropionate reductase: garR.
* D-Glycerate => 2-Phospho-D-glycerate. D-Glycerate + ATP <=> 2-Phospho-D-glycerate + ADP (R08572, EC 2.7.1.165). Catalysed by glycerate 2-kinase: KPNIH30_13560, KPNIH30_21140, KPNIH30_23530; glycerate 2-kinase: KPNIH30_11255.
* Acetate => Acetyl-CoA. ATP + Acetate + CoA <=> AMP + Diphosphate + Acetyl-CoA (R00235, EC 6.2.1.1). Catalysed by acetyl-CoA synthetase: KPNIH30_01740.
* 4-Hydroxy-2-oxoglutarate <=> Pyruvate + Glyoxylate (R00470, EC 4.1.3.42). Catalysed by 2-dehydro-3-deoxyphosphogluconate aldolase / (4S)-4-hydroxy-2-oxoglutarate aldolase: KPNIH30_17140.
* N-Formylderivatives => Formate. 10-Formyltetrahydrofolate + H2O <=> Formate + Tetrahydrofolate (R00944, EC 3.5.1.10). Catalysed by formyltetrahydrofolate deformylase: KPNIH30_16280.
* Ethylene glycol <=> Glycolaldehyde. Ethylene glycol + NAD+ <=> Glycolaldehyde + NADH + H+ (R01781, EC 1.1.1.77). Catalysed by lactaldehyde reductase: KPNIH30_21260.
* meso-Tartaric acid <=> 2-Hydroxy-3-oxosuccinate. meso-Tartaric acid + NAD+ <=> 2-Hydroxy-3-oxosuccinate + NADH + H+ (R02545, EC 1.1.1.93). Catalysed by tartrate dehydrogenase/decarboxylase / D-malate dehydrogenase: KPNIH30_09970, KPNIH30_11250.
* (R,R)-Tartaric acid <=> 2-Hydroxy-3-oxosuccinate. (R,R)-Tartaric acid + NAD+ <=> 2-Hydroxy-3-oxosuccinate + NADH + H+ (R06180, EC 1.1.1.93). Catalysed by tartrate dehydrogenase/decarboxylase / D-malate dehydrogenase: KPNIH30_09970, KPNIH30_11250.

Compounds on the reference map, across all species
Oxygen; CO2; Ammonia; Pyruvate; Acetyl-CoA; L-Glutamate; 2-Oxoglutarate; Hydrogen peroxide; Acetate; Oxaloacetate; Glycine; Succinate; Glyoxylate; Formate; L-Glutamine; L-Serine; Succinyl-CoA; Propanoyl-CoA; Glycerone phosphate; Butanoyl-CoA; (S)-Malate; Citrate; Glycolate; Hydroxypyruvate; 3-Phospho-D-glycerate; Oxalate; D-Glycerate; Glycolaldehyde; Isocitrate; Oxalyl-CoA; Acetoacetyl-CoA; cis-Aconitate; meso-Tartaric acid; 2-Phospho-D-glycerate; (S)-Methylmalonyl-CoA; Formyl-CoA; Crotonoyl-CoA; Pentanoyl-CoA; (R,R)-Tartaric acid; Dihydroxyfumarate; 2-Phosphoglycolate; 4-Hydroxy-2-oxoglutarate; 2-Hydroxy-3-oxopropanoate; D-Ribulose 1,5-bisphosphate; (R)-Methylmalonyl-CoA; Ethylene glycol; Mesaconate; 3-Ethylmalate; 3-Oxalomalate; 3-Propylmalate; Formyl phosphate; 2-Hydroxy-3-oxoadipate; 2-Hydroxy-3-oxosuccinate; trans-2,3-Epoxysuccinate; (R)-3-Hydroxybutanoyl-CoA; L-threo-3-Methylaspartate; L-Malyl-CoA; L-erythro-3-Methylmalyl-CoA; 2-Methylfumaryl-CoA; N-Formylderivatives; (2S)-Ethylmalonyl-CoA; (2S)-Methylsuccinyl-CoA; (2R)-Ethylmalonyl-CoA; D-Ribulose 1-phosphate

Modules complete in this genome
* Glyoxylate cycle (M00012)
* Glycine cleavage system (M00621)

Related pathways
* Glycolysis / Gluconeogenesis; Citrate cycle (TCA cycle); Pentose phosphate pathway; Ascorbate and aldarate metabolism; Fatty acid degradation; Purine metabolism; Alanine, aspartate and glutamate metabolism; Glycine, serine and threonine metabolism; Pyruvate metabolism; Carbon fixation by Calvin cycle; Vitamin B6 metabolism; Nitrogen metabolism
